# DNA damage response > homologous recombination repair (HR) > DNA resection MRE11-RAD50-NBS1 (MRN) complex

Organism: Lactuca sativa
Source: MapMan bin assignment (PLAZA 5.0)

DNA damage response > homologous recombination repair (HR) > DNA resection MRE11-RAD50-NBS1 (MRN) complex > component MRE11 (1):
Lsat_1_v5_gn_9_95600

DNA damage response > homologous recombination repair (HR) > DNA resection MRE11-RAD50-NBS1 (MRN) complex > component RAD50 (3):
Lsat_1_v5_gn_3_72140, Lsat_1_v5_gn_2_13081, Lsat_1_v5_gn_6_59140

DNA damage response > homologous recombination repair (HR) > DNA resection MRE11-RAD50-NBS1 (MRN) complex > component NBS1 (1):
Lsat_1_v5_gn_3_69681

Identifier: 14.3.3
Parent bin: DNA damage response > homologous recombination repair (HR)
Child terms with annotated genes: DNA damage response > homologous recombination repair (HR) > DNA resection MRE11-RAD50-NBS1 (MRN) complex > component MRE11 (1); DNA damage response > homologous recombination repair (HR) > DNA resection MRE11-RAD50-NBS1 (MRN) complex > component RAD50 (3); DNA damage response > homologous recombination repair (HR) > DNA resection MRE11-RAD50-NBS1 (MRN) complex > component NBS1 (1)
